# F775_26495 targets

Organism: Aegilops tauschii
Source: PlantRegMap
Method: promoter scan with the factor's binding motif, no further support

Genes with the motif in their promoter (106):
F775_06957, F775_06256, F775_05164, F775_11731, F775_20672, F775_05117, F775_28657, F775_17981, F775_23710, EPlATAG00000002603, F775_08382, F775_07876, F775_08762, F775_29392, F775_29415, F775_23943, F775_30029, F775_10769, F775_28528, EPlATAG00000001142, F775_05755, F775_04385, F775_19463, F775_19834, F775_01705,
F775_01276, F775_14005, EPlATAG00000000518, F775_13150, F775_33213, F775_05990, F775_01888, F775_24224, F775_18205, F775_27641, F775_26646, EPlATAG00000000928, F775_30527, F775_42364, F775_10110, F775_18056, F775_02529, F775_11328, F775_19548, F775_20673, F775_07917, F775_01820, F775_31786, F775_03613, F775_43529,
F775_22364, F775_24148, F775_43977, F775_10690, F775_00176, F775_12339, EPlATAG00000000810, F775_01911, F775_29239, F775_19349, F775_43916, EPlATAG00000000867, F775_03547, F775_43046, F775_16230, F775_29660, EPlATAG00000000602, F775_15810, F775_10296, F775_19386, F775_07602, F775_00239, EPlATAG00000000614, F775_22793, F775_32589,
F775_16892, F775_12110, F775_19870, F775_10079, F775_24867, F775_01719, F775_18874, F775_29027, F775_23753, F775_20961, F775_29331, F775_06129, EPlATAG00000001026, F775_10829, F775_32062, F775_00849, F775_16389, F775_29151, F775_30225, F775_03498, F775_22580, F775_25346, F775_43419, F775_13445, F775_07989,
F775_06830, F775_25641, F775_32578, F775_21765, F775_21893, F775_13275
